Protein lipoylation via exogenous pathway in Oreotrochilus melanogaster

Class: Protein modification. Proteins placed by automatic annotation (unreviewed entries).

Sub-pathway: protein N(6)-(lipoyl)lysine from lipoate
Step 2 of 2: lipoyl amidotransferase (EC 2.3.1.200). Genes: Lipt1 (OREMEL_R09816, A0A7L3NCN3)
  N(6)-[(R)-lipoyl]-L-lysyl-[glycine-cleavage complex H protein] + L-lysyl-[lipoyl-carrier protein] = L-lysyl-[glycine-cleavage complex H protein] + N(6)-[(R)-lipoyl]-L-lysyl-[lipoyl-carrier protein] [RHEA:16413]
  (R)-lipoyl-5'-AMP + L-lysyl-[lipoyl-carrier protein] = N(6)-[(R)-lipoyl]-L-lysyl-[lipoyl-carrier protein] + AMP + 2 H(+) [RHEA:20473]
